Regulon: AA21G00398 targets
Species: Aethionema arabicum
Database: PlantRegMap
Method: promoter scan with the factor's binding motif, no further support

Genes with the motif in their promoter (210):
AA10G00220, AA93G00159, AA22G00075, AA87G00041, AA18G00245, AA15G00021, AA30G00062, AA32G00190, AA32G00298, AA57G00376, AA53G00211, AA27G00167, AA32G00840, AA32G00950, AA53G00015, AA54G00106, AA37G00199, AA42G00035, AA44G00523, AA49G00027, AA128G00007, AA10G00459, AA27G00166, AA60G00113, AA13G00139,
AA77G00008, AA26G00007, AA467G00002, AA65G00008, AA53G00493, AA16G00086, AA87G00097, AA27G00170, AA3G00145, AA8G00045, AA3G00282, AA65G00186, AA44G00424, AA8G00097, AA29G00186, AA60G00111, AA9G00021, AA27G00171, AA3G00172, AA32G00979, AA16G00031, AA60G00212, AA102G00251, AA57G00258, AA59G00008,
AA13G00013, AA208G00003, AA26G00487, AA10G00213, AA21G00380, AA57G00210, AA208G00005, AA69G00009, AA2G00202, AA57G00177, AA57G00423, AA33G00273, AA11G00026, AA60G00110, AA14G00092, AA53G00213, AA61G00153, AA65G00333, AA33G00059, AA693G00004, AA26G00404, AA45G00017, AA10G00097, AA39G00769, AA221G00001,
AA135G00007, AA2001G00001, AA22G00059, AA61G00250, AA40G00645, AA14G00085, AA272G00002, AA25G00154, AA63G00053, AA46G00073, AA8G00261, AA87G00009, AA406G00005, AA22G00019, AA22G00017, AA40G00108, AA30G00289, AA33G00043, AA102G00247, AA253G00001, AA343G00009, AA70G00010, AA10G00045, AA40G00312, AA102G00299,
AA32G01181, AA54G00143, AA721G00001, AA369G00002, AA57G00442, AA31G00210, AA32G01220, AA40G00008, AA39G00300, AA26G00680, AA61G00173, AA87G00175, AA13G00094, AA61G00009, AA4G00334, AA60G00039, AA57G00232, AA12G00218, AA33G00128, AA57G00271, AA61G00194, AA161G00002, AA54G00302, AA5G00041, AA89G00043,
AA34G00020, AA53G01218, AA2G00203, AA233G00003, AA53G01107, AA39G00398, AA8G00241, AA10G00429, AA35G00021, AA171G00005, AA10G00026, AA115G00008, AA4G00114, AA65G00197, AA39G00570, AA31G00013, AA30G00014, AA29G00308, AA16G00112, AA175G00001, AA60G00013, AA10G00472, AA32G00178, AA26G00264, AA53G00635,
AA57G00108, AA53G00271, AA53G00636, AA132G00001, AA6G00108, AA57G00251, AA53G00627, AA22G00048, AA33G00025, AA93G00106, AA44G00569, AA46G00023, AA32G00581, AA13G00131, AA39G00257, AA54G00091, AA20G00048, AA46G00163, AA40G00611, AA114G00008, AA29G00153, AA53G00655, AA6G00107, AA25G00133, AA22G00099,
AA32G00033, AA7G00112, AA52G00060, AA26G00613, AA54G00363, AA591G00002, AA1381G00001, AA22G00080, AA32G00949, AA46G00171, AA53G00359, AA3G00213, AA5G00030, AA54G00231, AA2G00109, AA6G00066, AA32G01019, AA53G00854, AA1G00016, AA32G00453, AA318G00006, AA2G00123, AA32G00618, AA13G00145, AA53G00256,
AA32G00361, AA447G00005, AA42G00007, AA19G00417, AA23G00020, AA40G00619, AA65G00262, AA2286G00001, AA105G00012, AA10G00471
